Pathway: Pantothenate and CoA biosynthesis - Pararhodospirillum photometricum
KEGG pathway rpm00770
Organism: Pararhodospirillum photometricum (Prokaryotes > Bacteria > Alphaproteobacteria > Pararhodospirillum)
Derived from the reference map by orthology, which does not show that the pathway is active here.
Only part of this genome's gene assignments is listed here.
Class: Metabolism > Metabolism of cofactors and vitamins

Coenzyme A biosynthesis, pantothenate => CoA (module M00120, complete in this genome)
1. Pantothenate => D-4'-Phosphopantothenate. ATP + Pantothenate <=> ADP + D-4'-Phosphopantothenate (R03018, EC 2.7.1.33). Catalysed by type III pantothenate kinase: coaX (RSPPHO_02709).
2. D-4'-Phosphopantothenate => (R)-4'-Phosphopantothenoyl-L-cysteine. CTP + D-4'-Phosphopantothenate + L-Cysteine <=> CMP + Diphosphate + (R)-4'-Phosphopantothenoyl-L-cysteine (R04231, EC 6.3.2.5). Catalysed by phosphopantothenoylcysteine decarboxylase / phosphopantothenate---cysteine ligase: RSPPHO_01362.
3. (R)-4'-Phosphopantothenoyl-L-cysteine => Pantetheine 4'-phosphate. (R)-4'-Phosphopantothenoyl-L-cysteine <=> Pantetheine 4'-phosphate + CO2 (R03269, EC 4.1.1.36). Catalysed by phosphopantothenoylcysteine decarboxylase / phosphopantothenate---cysteine ligase: RSPPHO_01362.
4. Pantetheine 4'-phosphate <=> Dephospho-CoA. ATP + Pantetheine 4'-phosphate <=> Diphosphate + Dephospho-CoA (R03035, EC 2.7.7.3). Catalysed by pantetheine-phosphate adenylyltransferase: coaD (RSPPHO_02403).
5. Dephospho-CoA => CoA. ATP + Dephospho-CoA <=> ADP + CoA (R00130, EC 2.7.1.24). Catalysed by dephospho-CoA kinase: coaE (RSPPHO_00925).

Pantothenate biosynthesis, valine/L-aspartate => pantothenate (module M00119, partly present)
1. L-Valine <=> 3-Methyl-2-oxobutanoic acid. L-Valine + 2-Oxoglutarate <=> 3-Methyl-2-oxobutanoic acid + L-Glutamate (R01214, EC 2.6.1.42). Catalysed by branched-chain amino acid aminotransferase: RSPPHO_00760, RSPPHO_02087.
2. 3-Methyl-2-oxobutanoic acid => 2-Dehydropantoate. 5,10-Methylenetetrahydrofolate + 3-Methyl-2-oxobutanoic acid + H2O <=> Tetrahydrofolate + 2-Dehydropantoate (R01226, EC 2.1.2.11). Catalysed by 3-methyl-2-oxobutanoate hydroxymethyltransferase: panB (RSPPHO_01261).
3. 2-Dehydropantoate <=> (R)-Pantoate. Reaction R02472.
4. New starting compound: L-Aspartate => beta-Alanine. Reaction R00489.
5. (R)-Pantoate + beta-Alanine => Pantothenate. ATP + (R)-Pantoate + beta-Alanine <=> AMP + Diphosphate + Pantothenate (R02473, EC 6.3.2.1). Catalysed by pantoate--beta-alanine ligase: panC (RSPPHO_01262).

Further reactions
Pantetheine 4'-phosphate <=> Dephospho-CoA. Dephospho-CoA + H2O <=> Pantetheine 4'-phosphate + AMP (R03036, EC 3.6.1.9). Catalysed by nucleoside triphosphate diphosphatase: RSPPHO_01210.
Pyruvate => (S)-2-Acetolactate. (S)-2-Acetolactate + CO2 <=> 2 Pyruvate (R00226, EC 2.2.1.6). Catalysed by acetolactate synthase I/II/III large subunit: RSPPHO_00840, RSPPHO_01278; acetolactate synthase I/III small subunit: RSPPHO_01279.
(S)-2-Acetolactate => (R)-2,3-Dihydroxy-3-methylbutanoate. (R)-2,3-Dihydroxy-3-methylbutanoate + NADP+ <=> (S)-2-Acetolactate + NADPH + H+ (R04439, EC 1.1.1.86). Catalysed by ketol-acid reductoisomerase: ilvC (RSPPHO_01280).
(R)-2,3-Dihydroxy-3-methylbutanoate => 3-Methyl-2-oxobutanoic acid. (R)-2,3-Dihydroxy-3-methylbutanoate <=> 3-Methyl-2-oxobutanoic acid + H2O (R04441, EC 4.2.1.9). Catalysed by dihydroxy-acid dehydratase: ilvD (RSPPHO_02690).
Pantetheine => Pantetheine 4'-phosphate. ATP + Pantetheine <=> ADP + Pantetheine 4'-phosphate (R02971, EC 2.7.1.33). Catalysed by type III pantothenate kinase: coaX.
N-((R)-Pantothenoyl)-L-cysteine => (R)-4'-Phosphopantothenoyl-L-cysteine. ATP + N-((R)-Pantothenoyl)-L-cysteine <=> ADP + (R)-4'-Phosphopantothenoyl-L-cysteine (R04391, EC 2.7.1.33). Catalysed by type III pantothenate kinase: coaX.

Modules complete in this genome
Valine/isoleucine biosynthesis, pyruvate => valine / 2-oxobutanoate => isoleucine (M00019)
Coenzyme A biosynthesis, pantothenate => CoA (M00120)
